N-glycan degradation in Bifidobacterium dentium Bd1
Subsystem of AGORA2 Bifidobacterium dentium Bd1, a genome-scale metabolic model of Bifidobacterium dentium Bd1, version 2.01. It holds 6 reactions and 44 genes.

reaction | equation | compartment | EC | gene rule | PMID
AFFH: alpha-L-fucoside fucohydrolase | alpha-L-Fucoside + H2O <=> L-fucose + alcohol | cytosol | - | BDP_RS09970 or BDP_RS03200 or WP_012901822.1 | -
ANH: Acylneuraminyl hydrolase | N-acetylneuraminate + GT1b <=> GQ1 + H2O | cytosol | - | BDP_RS00995 or BDP_RS10785 or WP_003838172.1 or WP_003839199.1 or BDP_RS10760 or WP_003840481.1 or WP_003839112.1 or WP_012901814.1 or BDP_RS02480 or BDP_RS10755 or BDP_RS10560 or BDP_RS01055 or WP_003837749.1 or BDP_RS10245 or WP_003837937.1 or BDP_RS00585 or BDP_RS08275 or WP_003837253.1 or BDP_RS08280 or BDP_RS10750 or WP_003839204.1 or WP_003839114.1 or BDP_RS08060 or BDP_RS08285 or BDP_RS07970 | -
ANMNLH: Acylneuraminyl hydrolase | N-acetylneuraminate + D-galactosyl-N-acylsphingosine + H+ <=> N-Acetylneuraminyl-Galactosylceramide + H2O | cytosol | - | WP_003839204.1 or WP_003839114.1 or BDP_RS08060 or BDP_RS08285 or BDP_RS07970 or BDP_RS10245 or BDP_RS00585 or WP_003837937.1 or BDP_RS08275 or WP_003837253.1 or BDP_RS08280 or BDP_RS10750 or WP_003837749.1 or BDP_RS10560 or BDP_RS01055 or BDP_RS02480 or BDP_RS10755 or WP_003840481.1 or WP_003839112.1 or WP_012901814.1 or WP_003838172.1 or WP_003839199.1 or BDP_RS10760 or BDP_RS10785 or BDP_RS00995 | -
BDMMH: beta-D-mannoside mannohydrolase | beta-D-Mannoside + H2O <=> D-Mannose + ROH | cytosol | - | WP_003837929.1 or BDP_RS00605 | -
DGGH: D-Glucoside glucohydrolase | D-Glucoside + H2O <=> D-glucose + ROH | cytosol | 3.2.1.20, 3.2.1.22 | BDP_RS00605 or WP_003837929.1 | -
GAGDGGCGH: D-Galactosyl-N-acetyl-D-galactosaminyl-(N-acetylneuraminyl)-D- galactosyl-D-glucosylceramide galactohydrolase | ganglioside GM1 + H2O <=> N-Acetyl-D-galactosaminyl-1,4-beta-N-acetylneuraminyl-2,3-alpha-D- galactosyl-1,4-beta-D-glucosylceramide + D-Galactose | cytosol | - | BDP_RS10095 or BDP_RS04605 or BDP_RS03195 or WP_003839187.1 or BDP_RS09135 or WP_003836981.1 or BDP_RS10550 or BDP_RS01065 or WP_003839253.1 or WP_012902492.1 or WP_003838292.1 or BDP_RS08095 or BDP_RS10220 or BDP_RS07930 | -

Genes: BDP_RS09970, BDP_RS03200, WP_012901822.1, BDP_RS00995, BDP_RS10785, WP_003838172.1, WP_003839199.1, BDP_RS10760, WP_003840481.1, WP_003839112.1, WP_012901814.1, BDP_RS02480, BDP_RS10755, BDP_RS10560, BDP_RS01055, WP_003837749.1, BDP_RS10245, WP_003837937.1, BDP_RS00585, BDP_RS08275, WP_003837253.1, BDP_RS08280, BDP_RS10750, WP_003839204.1, WP_003839114.1, BDP_RS08060, BDP_RS08285, BDP_RS07970, WP_003837929.1, BDP_RS00605, BDP_RS10095, BDP_RS04605, BDP_RS03195, WP_003839187.1, BDP_RS09135, WP_003836981.1, BDP_RS10550, BDP_RS01065, WP_003839253.1, WP_012902492.1, WP_003838292.1, BDP_RS08095, BDP_RS10220, BDP_RS07930